Protoporphyrin-IX biosynthesis in Planococcus glaciei

Class: Porphyrin-containing compound metabolism. Proteins placed by automatic annotation (unreviewed entries).

Sub-pathway: 5-aminolevulinate from L-glutamyl-tRNA(Glu)
Step 1 of 2: glutamyl-tRNA reductase (EC 1.2.1.70). Genes: hemA (HF394_14620, A0A1G8KAI1)
  (S)-4-amino-5-oxopentanoate + tRNA(Glu) + NADP(+) = L-glutamyl-tRNA(Glu) + NADPH + H(+) [RHEA:12344]
Step 2 of 2: glutamate-1-semialdehyde 2,1-aminomutase (EC 5.4.3.8). Genes: hemL (HF394_12425, A0A7H8QD49), hemL (HF394_14645, A0A7H8QE31)
  (S)-4-amino-5-oxopentanoate = 5-aminolevulinate [RHEA:14265]

Sub-pathway: coproporphyrinogen-III from 5-aminolevulinate
Step 1 of 4: porphobilinogen synthase (EC 4.2.1.24). Genes: hemB (HF394_14640, A0A1G8KB72)
  2 5-aminolevulinate = porphobilinogen + 2 H2O + H(+) [RHEA:24064]
Step 3 of 4: uroporphyrinogen-III synthase (EC 4.2.1.75). Genes: HF394_14635 (A0A7H8QEM1)
  hydroxymethylbilane = uroporphyrinogen III + H2O [RHEA:18965]
Step 4 of 4: uroporphyrinogen decarboxylase (EC 4.1.1.37). Genes: hemE (HF394_12900, A0A7H8QBZ6)
  uroporphyrinogen III + 4 H(+) = coproporphyrinogen III + 4 CO2 [RHEA:19865]
